Trehalose biosynthesis in Polyangium fumosum

Class: Glycan biosynthesis. Proteins placed by automatic annotation (unreviewed entries).

Member: trehalose-phosphatase (EC 3.1.3.12). Genes: otsB (E8A74_10665, A0A4U1JH73)
  alpha,alpha-trehalose 6-phosphate + H2O = alpha,alpha-trehalose + phosphate [RHEA:23420]
Other members. Genes: glgB (E8A74_49625, A0A4U1IHZ5), treZ (E8A74_35990, A0A4U1IZ57)
